Organism: Dorcoceras hygrometricum
Source: PlantRegMap
Method: promoter scan with the factor's binding motif, no further support

Genes with the motif in their promoter (509):
F511_00002, F511_00035, F511_00055, F511_00063, F511_00214, F511_00269, F511_00280, F511_00293, F511_00319, F511_00383, F511_00418, F511_00534, F511_00583, F511_00585, F511_00603, F511_00649, F511_00681, F511_00713, F511_00812, F511_00821, F511_00825, F511_00846, F511_00854, F511_00862, F511_00890,
F511_01525, F511_01589, F511_01602, F511_01689, F511_01834, F511_02108, F511_02125, F511_02640, F511_02669, F511_02834, F511_02883, F511_02896, F511_02922, F511_02943, F511_02948, F511_02997, F511_03060, F511_03075, F511_03251, F511_03287, F511_03307, F511_03558, F511_03602, F511_03634, F511_03684,
F511_03742, F511_03769, F511_03867, F511_03868, F511_04038, F511_04221, F511_04366, F511_04408, F511_04433, F511_04487, F511_04575, F511_04639, F511_04770, F511_04840, F511_04876, F511_04946, F511_04947, F511_05009, F511_05206, F511_05304, F511_05320, F511_05350, F511_05356, F511_05546, F511_05708,
F511_05718, F511_05729, F511_05737, F511_05782, F511_05853, F511_06307, F511_06315, F511_06317, F511_06320, F511_06370, F511_06389, F511_06449, F511_06478, F511_06698, F511_06728, F511_06738, F511_06740, F511_06748, F511_06759, F511_06783, F511_06843, F511_06923, F511_06972, F511_06997, F511_07110,
F511_07342, F511_07385, F511_07424, F511_07724, F511_07805, F511_07966, F511_07980, F511_07989, F511_08279, F511_08296, F511_08334, F511_08373, F511_08386, F511_08552, F511_08560, F511_08751, F511_08804, F511_08834, F511_08896, F511_08983, F511_09106, F511_09125, F511_09265, F511_09267, F511_09282,
F511_09313, F511_09412, F511_09508, F511_09518, F511_09684, F511_09734, F511_09758, F511_09775, F511_09877, F511_09878, F511_09910, F511_10004, F511_10471, F511_10751, F511_10879, F511_10890, F511_10906, F511_11037, F511_11093, F511_11111, F511_11123, F511_11247, F511_11283, F511_11284, F511_11404,
F511_11432, F511_11547, F511_11554, F511_11621, F511_11772, F511_11829, F511_11843, F511_12024, F511_12247, F511_12345, F511_12379, F511_12397, F511_12629, F511_12648, F511_12660, F511_12694, F511_12769, F511_12838, F511_12861, F511_12896, F511_12969, F511_13055, F511_13075, F511_13081, F511_13086,
F511_13102, F511_13160, F511_13250, F511_13339, F511_13371, F511_13383, F511_13390, F511_13470, F511_13736, F511_13808, F511_13829, F511_13889, F511_13914, F511_14040, F511_14145, F511_14278, F511_14280, F511_14316, F511_14602, F511_14712, F511_14824, F511_15097, F511_15281, F511_15323, F511_15397,
F511_15456, F511_15479, F511_15632, F511_15897, F511_15991, F511_16114, F511_16152, F511_16354, F511_16514, F511_16636, F511_16650, F511_16976, F511_17136, F511_17180, F511_17638, F511_17640, F511_17658, F511_17730, F511_17926, F511_18051, F511_18141, F511_18178, F511_18194, F511_18237, F511_18241,
F511_18287, F511_18570, F511_18634, F511_18635, F511_18654, F511_18694, F511_18734, F511_18780, F511_19062, F511_19166, F511_19225, F511_19389, F511_19416, F511_19431, F511_19528, F511_19562, F511_19679, F511_19920, F511_19936, F511_20030, F511_20640, F511_20673, F511_20851, F511_21053, F511_21069,
F511_21117, F511_21325, F511_21369, F511_21475, F511_21494, F511_21609, F511_21644, F511_21730, F511_21753, F511_21906, F511_21980, F511_22077, F511_22095, F511_22190, F511_22241, F511_22285, F511_22618, F511_22669, F511_22759, F511_22760, F511_22850, F511_22857, F511_22885, F511_22978, F511_23065,
F511_23078, F511_23100, F511_23327, F511_23428, F511_23450, F511_23625, F511_23715, F511_23809, F511_23823, F511_24012, F511_24060, F511_24171, F511_24237, F511_24391, F511_24474, F511_24753, F511_24823, F511_24880, F511_24993, F511_25173, F511_25609, F511_25625, F511_25635, F511_25638, F511_25657,
F511_25670, F511_25933, F511_26144, F511_26245, F511_26246, F511_26355, F511_26424, F511_26461, F511_26473, F511_26539, F511_26611, F511_26955, F511_27265, F511_27404, F511_27522, F511_27530, F511_27647, F511_27696, F511_27765, F511_27804, F511_27851, F511_28177, F511_28195, F511_28247, F511_28285,
F511_28296, F511_28332, F511_28339, F511_28455, F511_28514, F511_28693, F511_28919, F511_28969, F511_29070, F511_29076, F511_29175, F511_29189, F511_29198, F511_29369, F511_29395, F511_29533, F511_29645, F511_29758, F511_29761, F511_29762, F511_30051, F511_30065, F511_30163, F511_30214, F511_30338,
F511_30717, F511_30877, F511_30981, F511_31046, F511_31149, F511_31194, F511_31234, F511_31324, F511_31330, F511_31468, F511_31810, F511_31906, F511_32132, F511_32209, F511_32423, F511_32483, F511_32602, F511_32788, F511_32814, F511_32830, F511_33042, F511_33117, F511_33160, F511_33378, F511_33395,
F511_33442, F511_33536, F511_33545, F511_33698, F511_33746, F511_33857, F511_33874, F511_33883, F511_34180, F511_34269, F511_34358, F511_34440, F511_34581, F511_34626, F511_34633, F511_34644, F511_34675, F511_34695, F511_34742, F511_35015, F511_35032, F511_35109, F511_35208, F511_35336, F511_35371,
F511_35383, F511_35454, F511_35576, F511_35665, F511_35882, F511_35954, F511_35970, F511_35973, F511_36065, F511_36165, F511_36183, F511_36244, F511_36289, F511_36301, F511_36329, F511_36335, F511_36488, F511_36515, F511_36559, F511_36586, F511_36643, F511_36655, F511_36756, F511_36758, F511_36773,
F511_36882, F511_36931, F511_36959, F511_37014, F511_37158, F511_37162, F511_37278, F511_37343, F511_37558, F511_37991, F511_38118, F511_38225, F511_38231, F511_38289, F511_38338, F511_38410, F511_38442, F511_38484, F511_38505, F511_38601, F511_39327, F511_39400, F511_39695, F511_39704, F511_39767,
F511_39789, F511_39839, F511_39940, F511_40159, F511_40170, F511_40253, F511_40265, F511_40534, F511_40608, F511_40672, F511_40824, F511_40914, F511_41163, F511_41177, F511_41443, F511_41465, F511_41511, F511_41556, F511_41681, F511_41780, F511_41997, F511_42062, F511_42114, F511_42131, F511_42149,
F511_42495, F511_42501, F511_42579, F511_42688, F511_42847, F511_42897, F511_42899, F511_43079, F511_43120, F511_43147, F511_43161, F511_43164, F511_43270, F511_43471, F511_43503, F511_43622, F511_43745, F511_43780, F511_43838, F511_43990, F511_44144, F511_44445, F511_44524, F511_44555, F511_44708,
F511_44946, F511_45215, F511_45217, F511_45263, F511_45536, F511_45537, F511_46068, F511_46432, F511_46437

Regulon: F511_12610 targets
